Drug metabolism - other enzymes in Bordetella flabilis
Subsystem of 463014.3 (emmamglass/ProbioticsAndWomensHealth), a genome-scale metabolic model of Bordetella flabilis. It holds 5 reactions and 6 genes.
The model file names no subsystems; reactions are grouped by the subsystem or pathway that their identifiers have in BiGG, VMH, KEGG or MetaCyc, so a group may be only a fragment of its pathway.
Gene identifiers with a prefix, such as bfz:BAU07_22235, appear to be sequence matches in KEGG and can belong to other species.

reaction | equation | compartment | EC | gene rule | PMID
rxn11755_c: 5,6-dihydro-5-fluorouracil amidohydrolase | 5-Fluorodihydrouracil + H2O <-> 2-Fluoro-3-ureidopropionic acid + H+ | cytosol | 3.5.2.2 | bfz:BAU07_22235 | -
rxn11756_c: alpha-fluoro-beta-ureidopropionic acid amidohydrolase | H2O + 2 H+ + 2-Fluoro-3-ureidopropionic acid -> alpha-Fluoro-beta-alanine + CO2 + NH3 | cytosol | 3.5.1.6 | bfm:BP422_11305 | -
rxn11768_c: 6-thioinosine 5'-monophosphate:NAD+ oxidoreductase | 6-Thioinosine 5'-monophosphate + H2O + NAD <-> 6-Thioxanthine 5'-monophosphate + NADH + H+ | cytosol | 1.1.1.205 | bfz:BAU07_10305 | -
rxn11772_c: 6-Thioxanthine 5'-Monophosphate:L-Glutamine Amido-Ligase (Amp-Forming) | H2O + ATP + L-Glutamine + 6-Thioxanthine 5'-monophosphate <-> 6-Thioguanosine monophosphate + PPi + AMP + L-Glutamate + 3 H+ | cytosol | 6.3.5.2 | bfz:BAU07_15010 or bfz:BAU07_10310 | -
rxn11749_c: 5'-deoxy-5-fluorocytidine aminohydrolase | 5'-Deoxy-5-fluorocytidine + H2O + H+ <-> Doxifluridine + NH3 | cytosol | 3.5.4.5 | dau:Daud_2046 | -